Tetrahydrofolate biosynthesis in Lacisediminihabitans profunda

Class: Cofactor biosynthesis. Proteins placed by automatic annotation (unreviewed entries).

Sub-pathway: 2-amino-4-hydroxy-6-hydroxymethyl-7,8-dihydropteridine diphosphate from 7,8-dihydroneopterin triphosphate
Step 3 of 4: dihydroneopterin aldolase (EC 4.1.2.25). Genes: folB (FVP33_10265, A0A5C8UPM9)
  7,8-dihydroneopterin = 6-hydroxymethyl-7,8-dihydropterin + glycolaldehyde [RHEA:10540]
Step 4 of 4: 2-amino-4-hydroxy-6-hydroxymethyldihydropteridine diphosphokinase (EC 2.7.6.3). Genes: folK (FVP33_10260, A0A5C8UPL6)
  6-hydroxymethyl-7,8-dihydropterin + ATP = (7,8-dihydropterin-6-yl)methyl diphosphate + AMP + H(+) [RHEA:11412]

Not placed at a step:
Other members. Genes: folP (FVP33_01210, A0A5C8UVV0)
